One subsystem of EMBL GEMs Thermus igniterrae ATCC 700962, a genome-scale metabolic model of Thermus igniterrae ATCC 700962: 23 reactions and 20 genes.
The model file names no subsystems; reactions are grouped by the subsystem or pathway that their identifiers have in BiGG, VMH, KEGG or MetaCyc, so a group may be only a fragment of its pathway.

1. Adenylosuccinate synthase, EC 6.3.4.4
   L-Aspartate + GTP + IMP -> N6-(1,2-Dicarboxyethyl)-AMP + GDP + 2 H+ + Phosphate  (cytosol)
   Genes: WP_018110846.1

2. Adenylsuccinate lyase, EC 4.3.2.2
   N6-(1,2-Dicarboxyethyl)-AMP <-> AMP + Fumarate  (cytosol)
   Genes: WP_018111355.1

3. Adenylosuccinate lyase, EC 4.3.2.2
   (S)-2-[5-Amino-1-(5-phospho-D-ribosyl)imidazole-4-carboxamido]succinate <-> 5-Amino-1-(5-Phospho-D-ribosyl)imidazole-4-carboxamide + Fumarate  (cytosol)
   Genes: WP_018111355.1

4. Phosphoribosylaminoimidazolecarboxamide formyltransferase, EC 2.1.2.3
   10-Formyltetrahydrofolate + 5-Amino-1-(5-Phospho-D-ribosyl)imidazole-4-carboxamide <-> 5-Formamido-1-(5-phospho-D-ribosyl)imidazole-4-carboxamide + 5,6,7,8-Tetrahydrofolate  (cytosol)
   Genes: WP_018112263.1

5. IMP cyclohydrolase, EC 3.5.4.10
   H2O + IMP <-> 5-Formamido-1-(5-phospho-D-ribosyl)imidazole-4-carboxamide  (cytosol)
   Genes: WP_018112263.1

6. Phosphoribosylglycinamide formyltransferase, EC 2.1.2.2
   10-Formyltetrahydrofolate + N1-(5-Phospho-D-ribosyl)glycinamide <-> N2-Formyl-N1-(5-phospho-D-ribosyl)glycinamide + H+ + 5,6,7,8-Tetrahydrofolate  (cytosol)
   Genes: WP_026175047.1

7. Phosphoribosylformylglycinamidine synthase, EC 6.3.5.3
   ATP + N2-Formyl-N1-(5-phospho-D-ribosyl)glycinamide + L-Glutamine + H2O -> ADP + 2-(Formamido)-N1-(5-phospho-D-ribosyl)acetamidine + L-Glutamate + H+ + Phosphate  (cytosol)
   Genes: WP_018111350.1 or WP_018111352.1

8. Phosphoribosylaminoimidazole synthase, EC 6.3.3.1
   ATP + 2-(Formamido)-N1-(5-phospho-D-ribosyl)acetamidine -> ADP + 5-amino-1-(5-phospho-D-ribosyl)imidazole + 2 H+ + Phosphate  (cytosol)
   Genes: WP_018110478.1

9. Aspartate carbamoyltransferase, EC 2.1.3.2
   L-Aspartate + Carbamoyl phosphate -> N-Carbamoyl-L-aspartate + H+ + Phosphate  (cytosol)
   Genes: WP_018111431.1

10. Dihydroorotase, EC 3.5.2.3
   (S)-Dihydroorotate + H2O <-> N-Carbamoyl-L-aspartate + H+  (cytosol)
   Genes: WP_018111430.1

11. CTP synthase (glutamine), EC 6.3.4.2
   ATP + L-Glutamine + H2O + UTP -> ADP + CTP + L-Glutamate + 2 H+ + Phosphate  (cytosol)
   Genes: WP_026174935.1

12. Dihydoorotic acid dehydrogenase (quinone8)
   (S)-Dihydroorotate + Ubiquinone-8 -> Orotate + Ubiquinol-8  (cytosol)
   Genes: WP_018111429.1

13. Orotate phosphoribosyltransferase, EC 2.4.2.10
   Orotidine 5'-phosphate + Diphosphate <-> Orotate + 5-Phospho-alpha-D-ribose 1-diphosphate  (cytosol)
   Genes: WP_018110409.1

14. Glutamine phosphoribosyldiphosphate amidotransferase, EC 2.4.2.14
   L-Glutamine + H2O + 5-Phospho-alpha-D-ribose 1-diphosphate -> L-Glutamate + Diphosphate + 5-Phospho-beta-D-ribosylamine  (cytosol)
   Genes: WP_018111349.1

15. Phosphoribosylglycinamide synthase, EC 6.3.4.13
   ATP + Glycine + 5-Phospho-beta-D-ribosylamine <-> ADP + N1-(5-Phospho-D-ribosyl)glycinamide + H+ + Phosphate  (cytosol)
   Genes: WP_026175048.1

16. Dihydroorotic acid (menaquinone-8)
   (S)-Dihydroorotate + Menaquinone 8 -> Menaquinol 8 + Orotate  (cytosol)
   Genes: WP_018111429.1

17. Dihydoorotic acid dehydrogenase  irreversible, EC 1.3.99.11
   (S)-Dihydroorotate + O2 -> Hydrogen peroxide + Orotate  (cytosol)
   Genes: WP_018111429.1

18. IMP dehydrogenase, EC 1.1.1.205
   H2O + IMP + NAD+ -> H+ + NADH + Xanthosine 5'-phosphate  (cytosol)
   Genes: WP_018110500.1 or WP_018111662.1

19. GMP synthase, EC 6.3.5.2
   ATP + Ammonium + Xanthosine 5'-phosphate -> AMP + GMP + 2 H+ + Diphosphate  (cytosol)
   Genes: WP_018111810.1

20. Guanylate kinase  GMPdATP, EC 2.7.4.8
   DATP + GMP <-> DADP + GDP  (cytosol)
   Genes: WP_018111340.1

21. GMP synthase, EC 6.3.5.2
   ATP + L-Glutamine + H2O + Xanthosine 5'-phosphate -> AMP + L-Glutamate + GMP + 2 H+ + Diphosphate  (cytosol)
   Genes: WP_018111810.1

22. Orotidine-5'-phosphate decarboxylase, EC 4.1.1.23
   H+ + Orotidine 5'-phosphate -> CO2 + UMP  (cytosol)
   Genes: WP_018110408.1

23. Phosphoribosylaminoimidazolesuccinocarboxamide synthase, EC 6.3.2.6
   5-amino-1-(5-phospho-D-ribosyl)imidazole-4-carboxylate + L-Aspartate + ATP -> (S)-2-[5-Amino-1-(5-phospho-D-ribosyl)imidazole-4-carboxamido]succinate + ADP + H+ + Phosphate  (cytosol)
   Genes: WP_018111354.1

Genes: WP_018111355.1, WP_018110846.1, WP_018112263.1, WP_018111431.1, WP_026174935.1, WP_018111429.1, WP_018111430.1, WP_026175047.1, WP_018111340.1, WP_018111349.1, WP_018111810.1, WP_018110500.1, WP_018111662.1, WP_018110408.1, WP_018110409.1, WP_026175048.1, WP_018110478.1, WP_018111354.1, WP_018111350.1, WP_018111352.1

Subsystem: Purine and Pyrimidine Biosynthesis